# Cell cycle organisation > mitosis and meiosis > metaphase to anaphase transition > Anaphase-Promoting Complex/Cyclosome (APC/C)-dependent ubiquitination > APC/C E3 ubiquitin protein ligase complex > arc lamp subcomplex > component APC3

Organism: Glycine max
Source: MapMan bin assignment (PLAZA 5.0)

Genes assigned to this bin (3):
- LOC100802544 (cell division cycle protein 27 homolog B)
- LOC100804373 (cell division cycle protein 27 homolog B)
- LOC100813971 (cell division cycle protein 27 homolog B)

Identifier: 13.3.3.1.1.2.1
Parent bin: Cell cycle organisation > mitosis and meiosis > metaphase to anaphase transition > Anaphase-Promoting Complex/Cyclosome (APC/C)-dependent ubiquitination > APC/C E3 ubiquitin protein ligase complex > arc lamp subcomplex
